Target: Atad2
Organism: Rattus norvegicus (translated from human by orthology)
Identifier: A0A8I5ZNS1

Regulation collected from pathway and interaction resources:
1. A0A0G2JSI8 induces transcription of Atad2 [ExTRI, NTNU.Curated, TRRUST, DoRothEA confidence D; PMID 22771493]
2. E2f4 regulates transcription of Atad2 [ENCODE-proximal, HTRIdb, PAZAR, ReMap, DoRothEA confidence B; PMID 17531812]
3. Esr1 regulates transcription of Atad2 [HTRIdb; PMID 18414489]